Organism: Oryza sativa ssp. japonica
Source: MapMan bin assignment (PLAZA 5.0)

Genes assigned to this bin (2):
- LOC4344476 (uncharacterized LOC4344476)
- LOC4340949 (uncharacterized LOC4340949)

MapMan bin: Protein biosynthesis > organelle machinery > mitochondrial ribosome > large ribosomal subunit proteome > component mtRPL30
Identifier: 17.7.1.1.27
Parent bin: Protein biosynthesis > organelle machinery > mitochondrial ribosome > large ribosomal subunit proteome
